# DNA damage response > homologous recombination repair (HR) > DNA resection MRE11-RAD50-NBS1 (MRN) complex > component MRE11

Organism: Dioscorea dumetorum
Source: MapMan bin assignment (PLAZA 5.0)

Genes assigned to this bin (2):
- DDU362G0017
- DDU049G0346

Identifier: 14.3.3.1
Parent bin: DNA damage response > homologous recombination repair (HR) > DNA resection MRE11-RAD50-NBS1 (MRN) complex
